Pathway: Lysine biosynthesis - Enterococcus hirae
KEGG pathway ehr00300
Organism: Enterococcus hirae (Prokaryotes > Bacteria > Bacilli > Enterococcus)
Projected from a reference pathway through KEGG orthologs, so not all of it need apply to this organism.
Class: Metabolism > Amino acid metabolism

## Lysine biosynthesis, acetyl-DAP pathway, aspartate => lysine (module M00525, partly present)
Step 1: L-Aspartate => 4-Phospho-L-aspartate. ATP + L-Aspartate <=> ADP + 4-Phospho-L-aspartate (R00480, EC 2.7.2.4). Catalysed by aspartate kinase: EHR_03080.
Step 2: 4-Phospho-L-aspartate => L-Aspartate 4-semialdehyde. L-Aspartate 4-semialdehyde + Orthophosphate + NADP+ <=> 4-Phospho-L-aspartate + NADPH + H+ (R02291, EC 1.2.1.11). Catalysed by aspartate-semialdehyde dehydrogenase: EHR_03085.
Step 3: L-Aspartate 4-semialdehyde => (2S,4S)-4-Hydroxy-2,3,4,5-tetrahydrodipicolinate. L-Aspartate 4-semialdehyde + Pyruvate <=> (2S,4S)-4-Hydroxy-2,3,4,5-tetrahydrodipicolinate + H2O (R10147, EC 4.3.3.7). Catalysed by 4-hydroxy-tetrahydrodipicolinate synthase: EHR_03105.
Step 4: (2S,4S)-4-Hydroxy-2,3,4,5-tetrahydrodipicolinate => 2,3,4,5-Tetrahydrodipicolinate. 2,3,4,5-Tetrahydrodipicolinate + NAD+ + H2O <=> (2S,4S)-4-Hydroxy-2,3,4,5-tetrahydrodipicolinate + NADH + H+ (R04198, EC 1.17.1.8). Catalysed by 4-hydroxy-tetrahydrodipicolinate reductase: EHR_03100. Alternatively: 2,3,4,5-Tetrahydrodipicolinate + NADP+ + H2O <=> (2S,4S)-4-Hydroxy-2,3,4,5-tetrahydrodipicolinate + NADPH + H+ (R04199, EC 1.17.1.8). Catalysed by 4-hydroxy-tetrahydrodipicolinate reductase: EHR_03100.
Step 5: 2,3,4,5-Tetrahydrodipicolinate => N-Acetyl-L-2-amino-6-oxopimelate. 2,3,4,5-Tetrahydrodipicolinate + Acetyl-CoA + H2O <=> N-Acetyl-L-2-amino-6-oxopimelate + CoA (R04364, EC 2.3.1.89). Catalysed by tetrahydrodipicolinate N-acetyltransferase: EHR_03090.
Step 6: N-Acetyl-L-2-amino-6-oxopimelate => N6-Acetyl-LL-2,6-diaminoheptanedioate. N6-Acetyl-LL-2,6-diaminoheptanedioate + 2-Oxoglutarate <=> N-Acetyl-L-2-amino-6-oxopimelate + L-Glutamate (R04467, EC 2.6.1.-). Catalysed by aminotransferase: EHR_03070.
Step 7: N6-Acetyl-LL-2,6-diaminoheptanedioate <=> LL-2,6-Diaminoheptanedioate. Reaction R02733. No gene is listed for this step.
Step 8: LL-2,6-Diaminoheptanedioate <=> meso-2,6-Diaminoheptanedioate (R02735, EC 5.1.1.7). Catalysed by diaminopimelate epimerase: dapF (EHR_03110).
Step 9: meso-2,6-Diaminoheptanedioate => L-Lysine. meso-2,6-Diaminoheptanedioate <=> L-Lysine + CO2 (R00451, EC 4.1.1.20). Catalysed by diaminopimelate decarboxylase: EHR_03115.

## Further reactions
- N-Succinyl-LL-2,6-diaminoheptanedioate => LL-2,6-Diaminoheptanedioate. N-Succinyl-LL-2,6-diaminoheptanedioate + H2O <=> Succinate + LL-2,6-Diaminoheptanedioate (R02734, EC 3.5.1.18). Catalysed by succinyl-diaminopimelate desuccinylase: EHR_08345, EHR_08425, EHR_13595.
- meso-2,6-Diaminoheptanedioate => UDP-N-acetylmuramoyl-L-alanyl-gamma-D-glutamyl-meso-2,6-diaminopimelate. ATP + UDP-N-acetylmuramoyl-L-alanyl-D-glutamate + meso-2,6-Diaminoheptanedioate <=> ADP + Orthophosphate + UDP-N-acetylmuramoyl-L-alanyl-gamma-D-glutamyl-meso-2,6-diaminopimelate (R02788, EC 6.3.2.13). Catalysed by UDP-N-acetylmuramoyl-L-alanyl-D-glutamate--2,6-diaminopimelate ligase: EHR_05945.
- UDP-N-acetylmuramoyl-L-alanyl-gamma-D-glutamyl-meso-2,6-diaminopimelate => UDP-N-acetylmuramoyl-L-alanyl-D-glutamyl-6-carboxy-L-lysyl-D-alanyl-D-alanine. ATP + UDP-N-acetylmuramoyl-L-alanyl-gamma-D-glutamyl-meso-2,6-diaminopimelate + D-Alanyl-D-alanine <=> ADP + Orthophosphate + UDP-N-acetylmuramoyl-L-alanyl-D-glutamyl-6-carboxy-L-lysyl-D-alanyl-D-alanine (R04617, EC 6.3.2.10). Catalysed by UDP-N-acetylmuramoyl-tripeptide--D-alanyl-D-alanine ligase: EHR_03910, EHR_14370.

## Compounds on the reference map, across all species
Acetyl-CoA; 2-Oxoglutarate; L-Lysine; L-Aspartate; L-Homoserine; 2-Oxoadipate; L-Aspartate 4-semialdehyde; N6-(L-1,3-Dicarboxypropyl)-L-lysine; LL-2,6-Diaminoheptanedioate; meso-2,6-Diaminoheptanedioate; L-2-Aminoadipate; (R)-2-Hydroxybutane-1,2,4-tricarboxylate; 4-Phospho-L-aspartate; L-2-Amino-6-oxoheptanedioate; 2,3,4,5-Tetrahydrodipicolinate; (Z)-But-1-ene-1,2,4-tricarboxylate; L-2-Aminoadipate 6-semialdehyde; N6-Acetyl-LL-2,6-diaminoheptanedioate; N-Succinyl-LL-2,6-diaminoheptanedioate; N-Succinyl-2-L-amino-6-oxoheptanedioate; UDP-N-acetylmuramoyl-L-alanyl-gamma-D-glutamyl-meso-2,6-diaminopimelate; UDP-N-acetylmuramoyl-L-alanyl-D-glutamyl-6-carboxy-L-lysyl-D-alanyl-D-alanine; alpha-Aminoadipoyl-S-acyl enzyme; N-Acetyl-L-2-amino-6-oxopimelate; L-2-Aminoadipate adenylate; Homoisocitrate; L-Pyrrolysine; LysW-gamma-L-alpha-aminoadipate; LysW-gamma-L-alpha-aminoadipyl 6-phosphate; LysW-gamma-L-alpha-aminoadipate 6-semialdehyde; LysW-gamma-L-lysine; (2S,4S)-4-Hydroxy-2,3,4,5-tetrahydrodipicolinate; (2R,3R)-3-Methylornithine; (2R,3R)-3-Methylornithinyl-N6-lysine; (2R,3R)-3-Methylglutamyl-5-semialdehyde-N6-lysine

## Related pathways
- Glycolysis / Gluconeogenesis; Citrate cycle (TCA cycle); Alanine, aspartate and glutamate metabolism; Glycine, serine and threonine metabolism; Lysine degradation; Peptidoglycan biosynthesis; Pyruvate metabolism
